7,8-dihydroneopterin triphosphate biosynthesis in Hoyosella subflava DQS3-9A1

Class: Cofactor biosynthesis. Proteins placed by automatic annotation (unreviewed entries).

Sub-pathway: 7,8-dihydroneopterin triphosphate from GTP
Step 1 of 1: GTP cyclohydrolase I (EC 3.5.4.16). Genes: folE (AS9A_0312, F6EG69)
  GTP + H2O = 7,8-dihydroneopterin 3'-triphosphate + formate + H(+) [RHEA:17473]
